Organism: Sulfurovum lithotrophicum. Proteins placed by automatic annotation (unreviewed entries).

Sub-pathway: protoheme from protoporphyrin-IX
Step 1 of 1: protoporphyrin ferrochelatase (EC 4.98.1.1); coproporphyrin ferrochelatase (EC 4.99.1.9). Genes: hemH (YH65_03615, A0A7U4M305)
  heme b + 2 H(+) = protoporphyrin IX + Fe(2+) [RHEA:22584]
  Fe-coproporphyrin III + 2 H(+) = coproporphyrin III + Fe(2+) [RHEA:49572]

Pathway: protoheme biosynthesis (porphyrin-containing compound metabolism) in Sulfurovum lithotrophicum.
